# Phagosome - Daucus carota (carrot)
KEGG pathway dcr04145
Organism: Daucus carota (carrot) (Eukaryotes > Plants > Eudicots > Parsley family)
Derived from the reference map by orthology, which does not show that the pathway is active here.
Class: Cellular Processes > Transport and catabolism

## Interactions and regulation (reference wiring, genes placed by orthology)
Key: -> activation, -| inhibition, => induced expression, =| repressed expression, --- binding, -+- dissociation, ..> indirect effect, -/- lost interaction, ... state change.
108209193 [RAB5A] group (108209193 [RAB5A], 108215651 [RAB5A], 108216851 [RAB5A], 108223365 [RAB5A]) --- 108223227 [PIK3C3]

## Genes
108210800: syntaxin-81 [K08492]
108220393: 25.3 kDa vesicle transport protein SEC22-1 [K08517]
108227803: 25.3 kDa vesicle transport protein SEC22-1-like [K08517]
108209193: ras-related protein RABF2a isoform X1 [K07887]
108215651: ras-related protein RHN1 isoform X2 [K07887]
108216851: ras-related protein RABF2a isoform X2 [K07887]
108223365: ras-related protein RABF1 [K07887]
108223227: phosphatidylinositol 3-kinase, root isoform isoform X1 [K00914; EC 2.7.1.137]
108209232: V-type proton ATPase catalytic subunit [K02145; EC 7.1.2.2]
108227625: V-type proton ATPase subunit B2 [K02147]
108219816: V-type proton ATPase subunit
